Organism: Trifolium pratense
Source: MapMan bin assignment (PLAZA 5.0)

Genes assigned to this bin (2):
- TPR.G25179
- TPR.G25170

MapMan bin: Protein biosynthesis > ribosome biogenesis > small ribosomal subunit (SSU) > SSU processome > pre-40S ribosomal subunit nuclear assembly > assembly factor (UTP2/NOP14)
Identifier: 17.1.3.2.1.6
Parent bin: Protein biosynthesis > ribosome biogenesis > small ribosomal subunit (SSU) > SSU processome > pre-40S ribosomal subunit nuclear assembly
